Peptidoglycan recycling in Glaesserella parasuis SH0165

Class: Cell wall biogenesis. Proteins placed by automatic annotation (unreviewed entries).

Member: UDP-N-acetylmuramate L-alanyl-gamma-D-glutamyl-meso-2,6-diaminoheptanedioate ligase (EC 6.3.2.45). Genes: mpl (HAPS_1199, B8F650)
  UDP-N-acetyl-alpha-D-muramate + L-alanyl-gamma-D-glutamyl-meso-2,6-diaminopimelate + ATP = UDP-N-acetyl-alpha-D-muramoyl-L-alanyl-gamma-D-glutamyl-meso-2,6-diaminopimelate + ADP + phosphate + H(+) [RHEA:29563]
